UDP-N-acetyl-alpha-D-glucosamine biosynthesis in Corynebacterium lactis RW2-5

Class: Nucleotide-sugar biosynthesis. Proteins placed by automatic annotation (unreviewed entries).

Sub-pathway: UDP-N-acetyl-alpha-D-glucosamine from N-acetyl-alpha-D-glucosamine 1-phosphate
Step 1 of 1: UDP-N-acetylglucosamine diphosphorylase (EC 2.7.7.23); glucosamine-1-phosphate N-acetyltransferase (EC 2.3.1.157). Genes: glmU (CLAC_09005, A0A0K2H1M0)
  N-acetyl-alpha-D-glucosamine 1-phosphate + UTP + H(+) = UDP-N-acetyl-alpha-D-glucosamine + diphosphate [RHEA:13509]
  alpha-D-glucosamine 1-phosphate + acetyl-CoA = N-acetyl-alpha-D-glucosamine 1-phosphate + CoA + H(+) [RHEA:13725]
